A pathway in Canis familiaris.

Interactions (the order is not curated; it follows the arrows of the diagram):
1. GGT1 leads to [Leukotriene] (dashed line)
2. DPEP1 leads to [Leukotriene] (dashed line)
3. Glutathione is converted to L-gamma-glutamyl amino acid (also taking part, side not shown in the drawing: Amino acid; catalysed by GGT1; linked disease: Glutathionuria; Rhea 23905; PMID 16618936)
4. Glutathione is converted to Cysteinylglycine + Glutamate (Rhea 28808; PMID 8099811)
5. L-gamma-glutamyl amino acid is converted to 5-Oxoproline + Amino acid (catalysed by GGCT; Rhea 20506; PMID 18515354)
6. 5-Oxoproline + ATP is converted to Glutamate + ADP (catalysed by OPLAH; linked disease: Oxoprolinuria; Rhea 10349; PMID 5289242)
7. Glutamate + Cysteine + ATP is converted to Gamma-glutamylcysteine + ADP (catalysed by GCLC; linked disease: Gamma-glutamylcysteine synthetase deficiency; Rhea 13286)
8. Gamma-glutamylcysteine + Glycine + ATP is converted to Glutathione + ADP (catalysed by GSS; linked disease: Glutathione synthetase deficiency; Rhea 13558; PMID 8810901)
9. Cysteinylglycine is converted to Cysteine + Glycine (catalysed by DPEP1; linked disease: Cysteinylglycinase deficiency; Rhea 60521)

Genes and proteins (6): GGT1, GSS, OPLAH, GGCT, GCLC, DPEP1

Metabolites: Glutamate (CHEBI:14321), Glycine (CHEBI:15428), L-gamma-glutamyl amino acid (CHEBI:15857), ATP (CHEBI:15422), ADP (CHEBI:16761), Amino acid (CHEBI:33704), Cysteine (CHEBI:15356), Glutathione (CHEBI:16856), 5-Oxoproline (CHEBI:16010), Gamma-glutamylcysteine (CHEBI:17515), Cysteinylglycine (CHEBI:4047)

This is the pathway: Gamma-glutamyl cycle for the biosynthesis and degradation of glutathione
Organism: Canis familiaris. WikiPathways WP4518.
This pathway was inferred from Homo sapiens pathway WP4518.gpml (WP4518_r141741) with a 100.0% conversion rate.
Classified as: autosomal recessive disease; glutathione metabolic pathway; glutathione biosynthetic pathway; disease pathway; metabolic acidosis; amino acid metabolic pathway; gamma-glutamyl transpeptidase deficiency; hemolytic anemia; glutathionuria disease pathway

This pathway shows diseases related to the biosynthesis and degradation of glutathione. Diseases resulting from an enzyme deficiency are highlighted in pink. The four genetic defects, causing the diseases, are all inherited as autosomal recessive traits. All patients with gamma-glutamylcysteine synthetase deficiency are diagnosed with hemolytic anemia. Glutathione synthetase deficiency is classified in mild, moderate and severe. Patient diagnosed with mild glutathione synthetase deficiency suffer from hemolytic anemia only, while patient with the moderate and severe form show neurological symptoms, metabolic acidosis and bacterial infections as well. This pathway was inspired by Chapter 42 of the book of Blau (ISBN 3642403360 (978-3642403361)).

Linked pathways: Leukotriene
Diagram labels: Legend; Disease; Conversion; Metabolite; Catalysis; Protein; Connection to disease; Pathway
References:
- Schulman JD et al. (1975) Glutathionuria: inborn error of metabolism due to tissue deficiency of gamma-glutamyl transpeptidase. Biochem Biophys Res Commun. PMID 238530
- Manning NJ et al. (1994) Prenatal diagnosis of glutathione synthase deficiency. Prenat Diagn. PMID 7937585
- Beutler E et al. (1999) The molecular basis of a case of gamma-glutamylcysteine synthetase deficiency. Blood. PMID 10515893
- Meister A (1974) The gamma-glutamyl cycle. Diseases associated with specific enzymedeficiencies. Ann Intern Med. PMID 4152527
- Hanigan MH et al. (1993) Extracellular glutathione is a source of cysteine for cells that express gamma-glutamyl transpeptidase. Biochemistry. PMID 8099811
- Ristoff E et al. (2001) Long-term clinical outcome in patients with glutathione synthetase deficiency. J Pediatr. PMID 11445798
- Okada T et al. (2006) Crystal structures of gamma-glutamyltranspeptidase from Escherichia coli, a key enzyme in glutathione metabolism, and its reaction intermediate. Proc Natl Acad Sci U S A. PMID 16618936
- Van der Werf P et al. (1971) Enzymatic conversion of 5-oxo-L-proline (L-pyrrolidone carboxylate) to L-glutamate coupled with cleavage of adenosine triphosphate to adenosine diphosphate, a reaction in the -glutamyl cycle. Proc Natl Acad Sci U S A. PMID 5289242
- Blau et al. (2014) Physician's Guidee to the Diagnosis, Treatment, and Follow-Up of Inherited Metabolic Diseases' ISBN 978-3-64240337-8. PMID 9783642403361
- Wellner VP et al. (1974) Glutathione synthetase deficiency, an inborn error of metabolism involving the gamma-glutamyl cycle in patients with 5-oxoprolinuria (pyroglutamic aciduria). Proc Natl Acad Sci U S A. PMID 4152248
- Larsson A et al. (1981) 5-oxoprolinuria due to hereditary 5-oxoprolinase deficiency in two brothers--a new inborn error of the gamma-glutamyl cycle. Acta Paediatr Scand. PMID 6113726
- Beutler E et al. (1990) Gamma-glutamylcysteine synthetase deficiency and hemolytic anemia. Blood. PMID 2294991
- Hara T et al. (1996) A pseudo-michaelis quaternary complex in the reverse reaction of a ligase: structure of Escherichia coli B glutathione synthetase complexed with ADP, glutathione, and sulfate at 2.0 A resolution. Biochemistry. PMID 8810901
- Njålsson R et al. (2005) Genotype, enzyme activity, glutathione level, and clinical phenotype in patients with glutathione synthetase deficiency. Hum Genet. PMID 15717202
- Darin N et al. (2018) γ-glutamyl transpeptidase deficiency caused by a large homozygous intragenic deletion in GGT1. Eur J Hum Genet. PMID 29483667
- Oakley AJ et al. (2008) The identification and structural characterization of C7orf24 as gamma-glutamyl cyclotransferase. An essential enzyme in the gamma-glutamyl cycle. J Biol Chem. PMID 18515354
- Henderson MJ et al. (1993) 5-Oxoprolinuria associated with 5-oxoprolinase deficiency; further evidence that this is a benign disorder. J Inherit Metab Dis. PMID 8127060